Cytoskeleton organisation > microtubular network > microtubule Tubulin heterodimer formation > Augmin gamma-Tubulin Ring Complex recruiting complex > accessory component GIP1
Coffea canephora, MapMan bin assignment (PLAZA 5.0)

Identifier: 20.1.2.2.10
Parent bin: Cytoskeleton organisation > microtubular network > microtubule Tubulin heterodimer formation > Augmin gamma-Tubulin Ring Complex recruiting complex

Genes assigned to this bin (1):
- Cc03_g11260
